One subsystem of Psychrobacter_glaciei_S2_bc02_testmultiplegenomes (TheMEMOLab/SalmonMicrobialGenomeAtlas_SMGA), a genome-scale metabolic model of Psychrobacter glaciei: 8 reactions and 8 genes.

reaction | equation | compartment | EC | gene rule | PMID
Ferrochelatase, Cytosol | Fe2+ + Protoporphyrin => 2 H+ + Protoheme | cytosol | - | Psychrobacter_glaciei_S2_bc02__testmultiplegenomes.RAST.CDS.2578 | -
glutamate-1-semialdehyde aminotransferase | L-Glutamate 1-semialdehyde <=> 5-Amino-4-oxopentanoate | cytosol | 5.4.3.8 | Psychrobacter_glaciei_S2_bc02__testmultiplegenomes.RAST.CDS.2225 | -
Porphobilinogen Synthase | 2 5-Amino-4-oxopentanoate => 2 H2O + H+ + Porphobilinogen | cytosol | 4.2.1.24 | Psychrobacter_glaciei_S2_bc02__testmultiplegenomes.RAST.CDS.2917 | -
Hydroxymethylbilane Synthase | H2O + 4 Porphobilinogen => Hydroxymethylbilane + 4 Ammonium | cytosol | 2.5.1.61, 4.3.1.8 | Psychrobacter_glaciei_S2_bc02__testmultiplegenomes.RAST.CDS.2120 | -
Uroporphyrinogen-Iii Synthase | Hydroxymethylbilane => H2O + Uroporphyrinogen III | cytosol | 4.2.1.75 | Psychrobacter_glaciei_S2_bc02__testmultiplegenomes.RAST.CDS.2121 | -
Uroporphyrinogen Decarboxylase (Uroporphyrinogen Iii) | 4 H+ + Uroporphyrinogen III => 4 CO2 + Coproporphyrinogen III | cytosol | 4.1.1.37 | Psychrobacter_glaciei_S2_bc02__testmultiplegenomes.RAST.CDS.1080 | -
Coproporphyrinogen Oxidase (O2 Required) | Coproporphyrinogen III + 2 H+ + O2 => 2 CO2 + 2 H2O + Protoporphyrinogen IX | cytosol | 1.3.3.3 | Psychrobacter_glaciei_S2_bc02__testmultiplegenomes.RAST.CDS.2348 or Psychrobacter_glaciei_S2_bc02__testmultiplegenomes.RAST.CDS.2349 | -
uroporphyrinogen decarboxylase (uroporphyrinogen I) | UroporphyrinogenI + 4 H+ => 4 CO2 + Coproporphyrinogen I | cytosol | - | Psychrobacter_glaciei_S2_bc02__testmultiplegenomes.RAST.CDS.1080 | -

Subsystem: Heme synthesis